Purine nucleotide biosynthesis in Yersinia canariae

Class: Purine metabolism. Proteins placed by automatic annotation (unreviewed entries).

Other members. Genes: purR (F0T03_10265, A0A857F0F2)
